Coenzyme A biosynthesis in Pimelobacter simplex

Class: Cofactor biosynthesis. Proteins placed by automatic annotation (unreviewed entries).

Sub-pathway: CoA from (R)-pantothenate
Step 1 of 5: pantothenate kinase (EC 2.7.1.33). Genes: coaX (KR76_03485, A0A0A1DL20), coaA (KR76_06630, A0A0A1DT78)
  (R)-pantothenate + ATP = (R)-4'-phosphopantothenate + ADP + H(+) [RHEA:16373]
Step 3 of 5: phosphopantothenoylcysteine decarboxylase (EC 4.1.1.36); phosphopantothenate--cysteine ligase (CTP) (EC 6.3.2.5). Genes: coaBC (KR76_14620, A0A0A1DJU9)
  N-[(R)-4-phosphopantothenoyl]-L-cysteine + H(+) = (R)-4'-phosphopantetheine + CO2 [RHEA:16793]
  (R)-4'-phosphopantothenate + L-cysteine + CTP = N-[(R)-4-phosphopantothenoyl]-L-cysteine + CMP + diphosphate + H(+) [RHEA:19397]
Step 4 of 5: pantetheine-phosphate adenylyltransferase (EC 2.7.7.3). Genes: coaD (KR76_18375, A0A0A1DNM5)
  (R)-4'-phosphopantetheine + ATP + H(+) = 3'-dephospho-CoA + diphosphate [RHEA:19801]
Step 5 of 5: dephospho-CoA kinase (EC 2.7.1.24). Genes: coaE (KR76_11790, A0A0A1DKT7)
  3'-dephospho-CoA + ATP = ADP + CoA + H(+) [RHEA:18245]
